Riboflavin metabolism - Aliivibrio salmonicida
KEGG pathway vsa00740
Organism: Aliivibrio salmonicida (Prokaryotes > Bacteria > other Gammaproteobacteria > Aliivibrio)
Genes are placed on KEGG's reference pathway by orthology. The organism may not use every step.
Class: Metabolism > Metabolism of cofactors and vitamins

Riboflavin biosynthesis, plants and bacteria, GTP => riboflavin/FMN/FAD (module M00125, partly present):
(1) GTP => 2,5-Diamino-6-(5-phospho-D-ribosylamino)pyrimidin-4(3H)-one. GTP + 4 H2O <=> Formate + 2,5-Diamino-6-(5-phospho-D-ribosylamino)pyrimidin-4(3H)-one + 2 Orthophosphate (R00425, EC 3.5.4.25). Catalysed by GTP cyclohydrolase II: ribA (VSAL_I1787); 3,4-dihydroxy 2-butanone 4-phosphate synthase / GTP cyclohydrolase II: ribBA (VSAL_I0924).
(2) 2,5-Diamino-6-(5-phospho-D-ribosylamino)pyrimidin-4(3H)-one => 5-Amino-6-(5'-phosphoribosylamino)uracil. 2,5-Diamino-6-(5-phospho-D-ribosylamino)pyrimidin-4(3H)-one + H2O <=> 5-Amino-6-(5'-phosphoribosylamino)uracil + Ammonia (R03459, EC 3.5.4.26). Catalysed by diaminohydroxyphosphoribosylaminopyrimidine deaminase / 5-amino-6-(5-phosphoribosylamino)uracil reductase: ribD (VSAL_I0922).
(3) 5-Amino-6-(5'-phosphoribosylamino)uracil => 5-Amino-6-(5'-phospho-D-ribitylamino)uracil. 5-Amino-6-(5'-phospho-D-ribitylamino)uracil + NADP+ <=> 5-Amino-6-(5'-phosphoribosylamino)uracil + NADPH + H+ (R03458, EC 1.1.1.193). Catalysed by diaminohydroxyphosphoribosylaminopyrimidine deaminase / 5-amino-6-(5-phosphoribosylamino)uracil reductase: ribD.
(4) 5-Amino-6-(5'-phospho-D-ribitylamino)uracil => 5-Amino-6-(1-D-ribitylamino)uracil. Reaction R07280. No gene is listed for this step.
(5) New starting compound: D-Ribulose 5-phosphate => L-3,4-Dihydroxybutan-2-one 4-phosphate. D-Ribulose 5-phosphate <=> L-3,4-Dihydroxybutan-2-one 4-phosphate + Formate (R07281, EC 4.1.99.12). Catalysed by 3,4-dihydroxy 2-butanone 4-phosphate synthase / GTP cyclohydrolase II: ribBA.
(6) 5-Amino-6-(1-D-ribitylamino)uracil + L-3,4-Dihydroxybutan-2-one 4-phosphate => 6,7-Dimethyl-8-(D-ribityl)lumazine. 5-Amino-6-(1-D-ribitylamino)uracil + L-3,4-Dihydroxybutan-2-one 4-phosphate <=> 6,7-Dimethyl-8-(D-ribityl)lumazine + 2 H2O + Orthophosphate (R04457, EC 2.5.1.78). Catalysed by 6,7-dimethyl-8-ribityllumazine synthase: ribH (VSAL_I0925).
(7) 6,7-Dimethyl-8-(D-ribityl)lumazine => Riboflavin. 2 6,7-Dimethyl-8-(D-ribityl)lumazine <=> Riboflavin + 5-Amino-6-(1-D-ribitylamino)uracil (R00066, EC 2.5.1.9). Catalysed by riboflavin synthase: ribE (VSAL_I1383), ribC (VSAL_I0923).
(8) Riboflavin => FMN. ATP + Riboflavin <=> ADP + FMN (R00549, EC 2.7.1.26). Catalysed by riboflavin kinase / FMN adenylyltransferase: ribF (VSAL_I0579).
(9) FMN => FAD. ATP + FMN <=> Diphosphate + FAD (R00161, EC 2.7.7.2). Catalysed by riboflavin kinase / FMN adenylyltransferase: ribF.

Further reactions:
- Riboflavin => Reduced riboflavin. Reduced riboflavin + NADP+ <=> Riboflavin + NADPH + H+ (R05707, EC 1.5.1.41). Catalysed by NAD(P)H-flavin reductase: fre (VSAL_I0152).
- FMN => Reduced FMN. Reduced FMN + NAD+ <=> FMN + NADH + H+ (R05705, EC 1.5.1.41). Catalysed by NAD(P)H-flavin reductase: fre.
- Dimethylallyl phosphate + Reduced FMN => Prenylated FMNH2. Dimethylallyl phosphate + Reduced FMN <=> Prenylated FMNH2 + Orthophosphate (R11225, EC 2.5.1.129). Catalysed by flavin prenyltransferase: VSAL_I0348.
- FMN => Reduced FMN. Reduced FMN + NADP+ <=> FMN + NADPH + H+ (R05706, EC 1.5.1.38). Catalysed by FMN reductase (NADPH): frp (VSAL_II1079).
- Riboflavin => Reduced riboflavin. Reduced riboflavin + NAD+ <=> Riboflavin + NADH + H+ (R09750, EC 1.5.1.41). Catalysed by NAD(P)H-flavin reductase: fre.
- Dimethylallyl diphosphate => Dimethylallyl phosphate. Dimethylallyl diphosphate + H2O <=> Dimethylallyl phosphate + Orthophosphate (R12896, EC 3.6.1.-). Catalysed by ADP-ribose diphosphatase: nudF (VSAL_I2674).
- Prenol => Dimethylallyl phosphate. Prenol + ATP <=> Dimethylallyl phosphate + ADP (R12897, EC 2.7.1.-). Catalysed by hydroxyethylthiazole kinase: thiM (VSAL_II0491).

Compounds on the reference map, across all species:
FAD; GTP; FMN; D-Ribulose 5-phosphate; Dimethylallyl diphosphate; Riboflavin; Ribitol; Reduced riboflavin; 5-Amino-6-(5'-phosphoribosylamino)uracil; 2,5-Diamino-6-(5-phospho-D-ribosylamino)pyrimidin-4(3H)-one; FADH2; Prenol; Lumichrome; Reduced FMN; Dimethylbenzimidazole; 6,7-Dimethyl-8-(D-ribityl)lumazine; 5-Amino-6-(5'-phospho-D-ribitylamino)uracil; 5-Amino-6-(1-D-ribitylamino)uracil; 7-Hydroxy-6-methyl-8-ribityllumazine; L-3,4-Dihydroxybutan-2-one 4-phosphate; 2-Amino-5-formylamino-6-(5-phospho-D-ribosylamino)pyrimidin-4(3H)-one; 2,5-Diamino-6-(5-phospho-D-ribitylamino)pyrimidin-4(3H)-one; Dimethylallyl phosphate; Prenylated FMNH2

Related pathways:
- Pentose phosphate pathway; Pentose and glucuronate interconversions; Purine metabolism; Porphyrin metabolism; Terpenoid backbone biosynthesis
